A KEGG organism pathway
Organism: Salinimonas iocasae (Prokaryotes > Bacteria > other Gammaproteobacteria > Salinimonas)
Derived from the reference map by orthology, which does not show that the pathway is active here.

[Reactions]
  Palmitoyl-CoA => Hexadecanoic acid. Palmitoyl-CoA + H2O <=> CoA + Hexadecanoic acid (R01274, EC 3.1.2.2, 3.1.2.20, 3.1.2.-). Catalysed by acyl-CoA thioesterase I: FBQ74_11215; acyl-CoA thioesterase II: tesB (FBQ74_08345).
  Stearoyl-CoA => Oleoyl-CoA. Stearoyl-CoA + 2 Ferrocytochrome b5 + Oxygen + 2 H+ <=> Oleoyl-CoA + 2 Ferricytochrome b5 + 2 H2O (R02222, EC 1.14.19.1). Catalysed by stearoyl-CoA desaturase (Delta-9 desaturase): FBQ74_03255.
  Palmitoyl-CoA => Palmitoleoyl-CoA. Palmitoyl-CoA + 2 Ferrocytochrome b5 + Oxygen + 2 H+ <=> Palmitoleoyl-CoA + 2 Ferricytochrome b5 + 2 H2O (R12173, EC 1.14.19.1). Catalysed by stearoyl-CoA desaturase (Delta-9 desaturase): FBQ74_03255.

The pathway described above: Biosynthesis of unsaturated fatty acids - Salinimonas iocasae
KEGG pathway salk01040
Class: Metabolism > Lipid metabolism
